Organism: Notechis scutatus. Proteins placed by automatic annotation (unreviewed entries).

Sub-pathway: S-adenosyl-L-methionine from L-methionine
Step 1 of 1: methionine adenosyltransferase (EC 2.5.1.6). Genes: MAT1A (A0A6J1UT70), MAT2A (A0A6J1VSM2)
  L-methionine + ATP + H2O = S-adenosyl-L-methionine + phosphate + diphosphate [RHEA:21080]

Not placed at a step:
Other members. Genes: LOC113421659 (A0A6J1V3U9)

Pathway: S-adenosyl-L-methionine biosynthesis (amino-acid biosynthesis) in Notechis scutatus.
